Organism: Physcomitrium patens
Source: MapMan bin assignment (PLAZA 5.0)

Violaxanthin de-epoxidase (1):
- LOC112279974 (violaxanthin de-epoxidase, chloroplastic)

Zeaxanthin epoxidase (2):
LOC112289573 Pp3c4_13840

MapMan bin: Photosynthesis > photophosphorylation > photosystem II > photosynthetic acclimation > non-photochemical quenching (NPQ) > qE/qZ-type quenching > xanthophyll cycle
Identifier: 1.1.1.5.3.1.2
Parent bin: Photosynthesis > photophosphorylation > photosystem II > photosynthetic acclimation > non-photochemical quenching (NPQ) > qE/qZ-type quenching
Child terms with annotated genes: Photosynthesis > photophosphorylation > photosystem II > photosynthetic acclimation > non-photochemical quenching (NPQ) > qE/qZ-type quenching > xanthophyll cycle > violaxanthin de-epoxidase (VDE) (1); Photosynthesis > photophosphorylation > photosystem II > photosynthetic acclimation > non-photochemical quenching (NPQ) > qE/qZ-type quenching > xanthophyll cycle > zeaxanthin epoxidase (ZEP) (2)
